A KEGG organism pathway
Organism: Nannocystis punicea (Prokaryotes > Bacteria > Myxococcota > Nannocystis)
Genes are placed on KEGG's reference pathway by orthology. The organism may not use every step.

## Reactions
- UDP-N-acetyl-alpha-D-glucosamine => UDP-N-acetyl-3-(1-carboxyvinyl)-D-glucosamine. Phosphoenolpyruvate + UDP-N-acetyl-alpha-D-glucosamine <=> UDP-N-acetyl-3-(1-carboxyvinyl)-D-glucosamine + Orthophosphate (R00660, EC 2.5.1.7). Catalysed by UDP-N-acetylglucosamine 1-carboxyvinyltransferase: murA (O0S08_00715).
- UDP-N-acetyl-3-(1-carboxyvinyl)-D-glucosamine => UDP-N-acetylmuramate. UDP-N-acetylmuramate + NAD+ <=> UDP-N-acetyl-3-(1-carboxyvinyl)-D-glucosamine + NADH + H+ (R03191, EC 1.3.1.98). Catalysed by UDP-N-acetylmuramate dehydrogenase: murB (O0S08_04295).
- UDP-N-acetylmuramate => UDP-N-acetylmuramoyl-L-alanine. ATP + UDP-N-acetylmuramate + L-Alanine <=> ADP + Orthophosphate + UDP-N-acetylmuramoyl-L-alanine (R03193, EC 6.3.2.8). Catalysed by UDP-N-acetylmuramate--alanine ligase: murC (O0S08_04300).
- UDP-N-acetylmuramoyl-L-alanyl-gamma-D-glutamyl-L-lysine + D-Alanyl-D-alanine => UDPMurNAc(oyl-L-Ala-D-gamma-Glu-L-Lys-D-Ala-D-Ala). ATP + UDP-N-acetylmuramoyl-L-alanyl-gamma-D-glutamyl-L-lysine + D-Alanyl-D-alanine <=> ADP + Orthophosphate + UDPMurNAc(oyl-L-Ala-D-gamma-Glu-L-Lys-D-Ala-D-Ala) (R04573, EC 6.3.2.10). Catalysed by UDP-N-acetylmuramoyl-tripeptide--D-alanyl-D-alanine ligase: O0S08_38315.
- UDPMurNAc(oyl-L-Ala-D-gamma-Glu-L-Lys-D-Ala-D-Ala) + di-trans,poly-cis-Undecaprenyl phosphate => MurAc(oyl-L-Ala-D-gamma-Glu-L-Lys-D-Ala-D-Ala)-diphospho-undecaprenol. UDPMurNAc(oyl-L-Ala-D-gamma-Glu-L-Lys-D-Ala-D-Ala) + di-trans,poly-cis-Undecaprenyl phosphate <=> UMP + MurAc(oyl-L-Ala-D-gamma-Glu-L-Lys-D-Ala-D-Ala)-diphospho-undecaprenol (R05629, EC 2.7.8.13). Catalysed by phospho-N-acetylmuramoyl-pentapeptide-transferase: mraY (O0S08_38360).
- MurAc(oyl-L-Ala-D-gamma-Glu-L-Lys-D-Ala-D-Ala)-diphospho-undecaprenol => Undecaprenyl-diphospho-N-acetylmuramoyl-(N-acetylglucosamine)-L-alanyl-gamma-D-glutamyl-L-lysyl-D-alanyl-D-alanine. MurAc(oyl-L-Ala-D-gamma-Glu-L-Lys-D-Ala-D-Ala)-diphospho-undecaprenol + UDP-N-acetyl-alpha-D-glucosamine <=> Undecaprenyl-diphospho-N-acetylmuramoyl-(N-acetylglucosamine)-L-alanyl-gamma-D-glutamyl-L-lysyl-D-alanyl-D-alanine + UDP (R05662, EC 2.4.1.227). Catalysed by UDP-N-acetylglucosamine--N-acetylmuramyl-(pentapeptide) pyrophosphoryl-undecaprenol N-acetylglucosamine transferase: murG (O0S08_14510).
- UDP-N-acetylmuramoyl-L-alanyl-D-glutamate => UDP-N-acetylmuramoyl-L-alanyl-gamma-D-glutamyl-meso-2,6-diaminopimelate. ATP + UDP-N-acetylmuramoyl-L-alanyl-D-glutamate + meso-2,6-Diaminoheptanedioate <=> ADP + Orthophosphate + UDP-N-acetylmuramoyl-L-alanyl-gamma-D-glutamyl-meso-2,6-diaminopimelate (R02788, EC 6.3.2.13). Catalysed by UDP-N-acetylmuramoyl-L-alanyl-D-glutamate--2,6-diaminopimelate ligase: O0S08_38125.
- UDP-N-acetylmuramoyl-L-alanyl-gamma-D-glutamyl-meso-2,6-diaminopimelate + D-Alanyl-D-alanine => UDP-N-acetylmuramoyl-L-alanyl-D-glutamyl-6-carboxy-L-lysyl-D-alanyl-D-alanine. ATP + UDP-N-acetylmuramoyl-L-alanyl-gamma-D-glutamyl-meso-2,6-diaminopimelate + D-Alanyl-D-alanine <=> ADP + Orthophosphate + UDP-N-acetylmuramoyl-L-alanyl-D-glutamyl-6-carboxy-L-lysyl-D-alanyl-D-alanine (R04617, EC 6.3.2.10). Catalysed by UDP-N-acetylmuramoyl-tripeptide--D-alanyl-D-alanine ligase: O0S08_38315.
- UDP-N-acetylmuramoyl-L-alanyl-D-glutamyl-6-carboxy-L-lysyl-D-alanyl-D-alanine + di-trans,poly-cis-Undecaprenyl phosphate => Undecaprenyl-diphospho-N-acetylmuramoyl-L-alanyl-D-glutamyl-meso-2,6-diaminopimeloyl-D-alanyl-D-alanine. UDP-N-acetylmuramoyl-L-alanyl-D-glutamyl-6-carboxy-L-lysyl-D-alanyl-D-alanine + di-trans,poly-cis-Undecaprenyl phosphate <=> UMP + Undecaprenyl-diphospho-N-acetylmuramoyl-L-alanyl-D-glutamyl-meso-2,6-diaminopimeloyl-D-alanyl-D-alanine (R05630, EC 2.7.8.13). Catalysed by phospho-N-acetylmuramoyl-pentapeptide-transferase: mraY.
- Undecaprenyl-diphospho-N-acetylmuramoyl-L-alanyl-D-glutamyl-meso-2,6-diaminopimeloyl-D-alanyl-D-alanine => Undecaprenyl-diphospho-N-acetylmuramoyl-(N-acetylglucosamine)-L-alanyl-D-glutamyl-meso-2,6-diaminopimeloyl-D-alanyl-D-alanine. Undecaprenyl-diphospho-N-acetylmuramoyl-L-alanyl-D-glutamyl-meso-2,6-diaminopimeloyl-D-alanyl-D-alanine + UDP-N-acetyl-alpha-D-glucosamine <=> Undecaprenyl-diphospho-N-acetylmuramoyl-(N-acetylglucosamine)-L-alanyl-D-glutamyl-meso-2,6-diaminopimeloyl-D-alanyl-D-alanine + UDP (R05032, EC 2.4.1.227). Catalysed by UDP-N-acetylglucosamine--N-acetylmuramyl-(pentapeptide) pyrophosphoryl-undecaprenol N-acetylglucosamine transferase: murG.
- UDP-N-acetyl-3-(1-carboxyvinyl)-D-glucosamine => UDP-N-acetylmuramate. UDP-N-acetylmuramate + NADP+ <=> UDP-N-acetyl-3-(1-carboxyvinyl)-D-glucosamine + NADPH + H+ (R03192, EC 1.3.1.98). Catalysed by UDP-N-acetylmuramate dehydrogenase: murB.
- D-Alanine <=> D-Alanyl-D-alanine. ATP + 2 D-Alanine <=> ADP + Orthophosphate + D-Alanyl-D-alanine (R01150, EC 6.3.2.4). Catalysed by D-alanine-D-alanine ligase: O0S08_20020.
- trans,trans-Farnesyl diphosphate => di-trans,poly-cis-Undecaprenyl diphosphate. trans,trans-Farnesyl diphosphate + 8 Isopentenyl diphosphate <=> di-trans,poly-cis-Undecaprenyl diphosphate + 8 Diphosphate (R06447, EC 2.5.1.31). Catalysed by undecaprenyl diphosphate synthase: uppS (O0S08_08155).

The pathway described above: Peptidoglycan biosynthesis - Nannocystis punicea
KEGG pathway nann00550
Class: Metabolism > Glycan biosynthesis and metabolism
